AGORA2 Guyana massiliensis LF 3, a genome-scale metabolic model of Guyana massiliensis LF 3: subsystems with one or two reactions
Reactions are grouped by the subsystem they have in other AGORA2 strains.

Pentose and glucuronate interconversions
1. L-arabinitol:NADP oxidoreductase (ABTOXy), EC 1.1.1.21
   L-arabinitol + NADP+ ⇌ L-arabinose + H+ + NADPH  (cytoplasm)
   Genes: Guyana_massiliensis_LF_3.RAST.CDS.2429

Fatty acid oxidation
1. Acetyl Coenzyme A Acp Transacylase (ACOATA), EC 2.3.1.38
   acyl carrier protein + Acetyl-CoA ⇌ Acetyl-ACP + CoA  (cytoplasm)
   Genes: Guyana_massiliensis_LF_3.RAST.CDS.855 and Guyana_massiliensis_LF_3.RAST.CDS.860
2. Malonyl Coenzyme A-Acp Transacylase (MCOATA), EC 2.3.1.85
   acyl carrier protein + Malonyl-CoA ⇌ CoA + Malonyl-[acyl-carrier protein]  (cytoplasm)
   Genes: Guyana_massiliensis_LF_3.RAST.CDS.857

Glutathione metabolism
1. Alanyl Aminopeptidase (Cys-Gly) (AMPTASECG), EC 3.4.11.1, 3.4.11.2, 3.4.11.23, 3.4.13.-, 3.4.13.18
   L-cysteinylglycine + H2O → L-cysteine + Glycine  (cytoplasm)
   Genes: Guyana_massiliensis_LF_3.RAST.CDS.978 or Guyana_massiliensis_LF_3.RAST.CDS.1205 or Guyana_massiliensis_LF_3.RAST.CDS.1593 or Guyana_massiliensis_LF_3.RAST.CDS.2550 or Guyana_massiliensis_LF_3.RAST.CDS.1802 or Guyana_massiliensis_LF_3.RAST.CDS.1863
2. Gamma-glutamyltransferase (GGTA), EC 2.3.2.2
   L-cysteinylglycine + L-glutamate → Reduced glutathione + H2O  (cytoplasm)

Respiration
1. ATP synthase (four protons for one ATP) (ATPS4), EC 3.6.3.14
   ADP [cytoplasm] + 4 H+ [extracellular] + phosphate [cytoplasm] → ATP [cytoplasm] + H2O [cytoplasm] + 3 H+ [cytoplasm]
   Genes: unknown gene and Guyana_massiliensis_LF_3.RAST.CDS.2476 and unknown gene and Guyana_massiliensis_LF_3.RAST.CDS.2475 and Guyana_massiliensis_LF_3.RAST.CDS.2477 and unknown genes and Guyana_massiliensis_LF_3.RAST.CDS.2474 and Guyana_massiliensis_LF_3.RAST.CDS.2473
2. cytochrome oxidase bd (ubiquinol-8: 2 protons) (CYTBD), EC 1.10.3.14
   2 H+ [cytoplasm] + 0.5 O2 [cytoplasm] + Ubiquinol-8 [cytoplasm] → H2O [cytoplasm] + 2 H+ [extracellular] + Ubiquinone-8 [cytoplasm]
   Genes: Guyana_massiliensis_LF_3.RAST.CDS.552 and unknown genes

Biotin metabolism
1. biotin-carboxyl-carrier-protein:carbon-dioxide ligase (ADP-forming) (BTNCLi)
   Holocarboxylase (biotin covalent bound to Lys residue of apoC) + ATP + Bicarbonate → ADP + Carboxybiotin-carboxyl-carrier protein + H+ + phosphate  (cytoplasm)
   Genes: Guyana_massiliensis_LF_3.RAST.CDS.863 and Guyana_massiliensis_LF_3.RAST.CDS.864 and unknown gene and Guyana_massiliensis_LF_3.RAST.CDS.853

Benzoate degradation
1. 4-carboxymuconolactone decarboxylase (CMLDC), EC 4.1.1.44
   2-Carboxy-2,5-dihydro-5-oxofuran-2-acetate + H+ → 5-Oxo-4,5-dihydrofuran-2-acetate + CO2  (cytoplasm)
   Genes: Guyana_massiliensis_LF_3.RAST.CDS.155

Heme synthesis
1. Coproporphyrinogen Oxidase (O2 Required) (CPPPGO), EC 1.3.3.3
   Coproporphyrinogen III + 2 H+ + O2 → 2 CO2 + 2 H2O + Protoporphyrinogen IX  (cytoplasm)
   Genes: Guyana_massiliensis_LF_3.RAST.CDS.679

Nucleotide sugar metabolism
1. Glucose-1-Phosphate Thymidylyltransferase (G1PTT), EC 2.7.7.24
   dTTP + D-Glucose 1-phosphate + H+ → dTDP-glucose(2-) + Diphosphate  (cytoplasm)
   Genes: Guyana_massiliensis_LF_3.RAST.CDS.9
2. DTDPglucose 4, 6-Dehydratase (TDPGDH), EC 4.2.1.46
   dTDP-glucose(2-) → dTDP-4-dehydro-6-deoxy-alpha-D-glucose(2-) + H2O  (cytoplasm)
   Genes: Guyana_massiliensis_LF_3.RAST.CDS.11

tRNA Charging
1. Glutamyl-tRNA synthetase (GLUTRS), EC 6.1.1.17
   ATP + L-glutamate + tRNA (Glu) → AMP + L-Glutamyl-tRNA(Glu) + Diphosphate  (cytoplasm)
   Genes: Guyana_massiliensis_LF_3.RAST.CDS.2313

Miscellaneous
1. Carboxylic Acid Dissociation (H2CO3D), EC 4.2.1.1
   CO2 + H2O ⇌ H+ + Bicarbonate  (cytoplasm)

Propanoate metabolism
1. 2-Oxobutanoate formate lyase (OBTFL), EC 2.3.1.54
   2-Oxobutanoate + CoA → Formate + Propanoyl-CoA  (cytoplasm)
   Genes: Guyana_massiliensis_LF_3.RAST.CDS.1202 or Guyana_massiliensis_LF_3.RAST.CDS.2408 or Guyana_massiliensis_LF_3.RAST.CDS.53
2. Propionate kinase (PPAKr), EC 2.7.2.1
   ADP + Propanoyl phosphate ⇌ ATP + Propionate  (cytoplasm)
   Genes: Guyana_massiliensis_LF_3.RAST.CDS.1563 or Guyana_massiliensis_LF_3.RAST.CDS.1775

Butanoate metabolism
1. acetoacetyl-CoA reductase reversible (PHPB2i)
   Acetoacetyl-CoA + H+ + NADPH → (S)-3-hydroxybutanoyl-CoA(4-) + NADP+  (cytoplasm)
   Genes: Guyana_massiliensis_LF_3.RAST.CDS.2238

Oxidative phosphorylation
1. Inorganic Diphosphatase (PPA), EC 3.6.1.1
   H2O + Diphosphate → H+ + 2 phosphate  (cytoplasm)
   Genes: Guyana_massiliensis_LF_3.RAST.CDS.1012 or Guyana_massiliensis_LF_3.RAST.CDS.2346

Selenoamino acid metabolism
1. Selenophosphate Synthase (SELNPS), EC 2.7.9.3
   ATP + H2O + Selenide → AMP + phosphate + Selenophosphate  (cytoplasm)
   Genes: Guyana_massiliensis_LF_3.RAST.CDS.1411

Lipopolysaccharide biosynthesis
1. dTDP-4-dehydrorhamnose reductase, reversible (TDPDRRr), EC 1.1.1.133
   dTDP-4-dehydro-6-deoxy-L-mannose(2-) + H+ + NADPH ⇌ dTDP-L-rhamnose + NADP+  (cytoplasm)
   Genes: Guyana_massiliensis_LF_3.RAST.CDS.2499 or Guyana_massiliensis_LF_3.RAST.CDS.2092

ROS detoxification
1. hydrogen peroxide reductase (thioredoxin) (THIORDXi), EC 1.11.1.7
   Hydrogen peroxide + Reduced thioredoxin → 2 H2O + Oxidized thioredoxin  (cytoplasm)
   Genes: Guyana_massiliensis_LF_3.RAST.CDS.1963

Others
1. Peptide-methionine thioredoxin-disulfide S-oxidoreductase (TRDOXOX)
   H2O + Peptide-L-methionine + Oxidized thioredoxin ⇌ Peptide-L-methionine (R)-S-oxide + Reduced thioredoxin  (cytoplasm)
   Genes: Guyana_massiliensis_LF_3.RAST.CDS.939

Sulfur metabolism
1. Thioredoxin reductase (EC 1.8.1.9) (TRDRr)
   H+ + NADPH + Oxidized thioredoxin ⇌ NADP+ + Reduced thioredoxin  (cytoplasm)
   Genes: Guyana_massiliensis_LF_3.RAST.CDS.946

Unassigned
1. ATP:(R)-Glycerate 3-Phosphotransferase Ec:2.7.1.31 (r0339)
   ATP + D-glycerate → 3-Phospho-D-glycerate + ADP + H+  (cytoplasm)
   Genes: Guyana_massiliensis_LF_3.RAST.CDS.2004